# glycerophospholipid metabolic pathway

Organism: Sus scrofa
Source: Rat Genome Database Pathway Ontology annotations
Evidence codes: ISO sequence orthology

Those metabolic reactions involved in the synthesis, utilization and/or degradation of glycerophospholipids, also known as phospholipids. They are key components of membranes and some are also involved in signaling.

Genes annotated directly: ISO from SMPDB (27):
- ACHE (acetylcholinesterase)
- AGPAT1 (1-acylglycerol-3-phosphate O-acyltransferase 1)
- CDIPT (CDP-diacylglycerol--inositol 3-phosphatidyltransferase)
- CDS1 (CDP-diacylglycerol synthase 1)
- CHAT (choline O-acetyltransferase)
- CHKA (choline kinase alpha)
- CHPT1 (choline phosphotransferase 1)
- CRLS1 (cardiolipin synthase 1)
- DGKA (diacylglycerol kinase alpha)
- GDE1 (glycerophosphodiester phosphodiesterase 1)
- GPAM (glycerol-3-phosphate acyltransferase, mitochondrial)
- GPD1 (glycerol-3-phosphate dehydrogenase 1)
- GPD2 (glycerol-3-phosphate dehydrogenase 2)
- LYPLA1 (lysophospholipase 1)
- PCYT1A (phosphate cytidylyltransferase 1A, choline)
- PEMT (phosphatidylethanolamine N-methyltransferase)
- PGS1 (phosphatidylglycerophosphate synthase 1)
- PHOSPHO1 (phosphoethanolamine/phosphocholine phosphatase 1)
- PISD (phosphatidylserine decarboxylase)
- PLA2G15 (phospholipase A2 group XV)
- PLA2G2D (phospholipase A2 group IID)
- PLA2G4B (phospholipase A2 group IVB)
- PLD2 (phospholipase D2)
- PLPP1 (phospholipid phosphatase 1)
- PTDSS1 (phosphatidylserine synthase 1)
- PTDSS2 (phosphatidylserine synthase 2)
- PTPMT1 (protein tyrosine phosphatase mitochondrial 1)

Further genes annotated to more specific terms (30):
- AGPS (alkylglycerone phosphate synthase)
- AMBRA1 (autophagy and beclin 1 regulator 1)
- BECN1 (beclin 1)
- CEPT1 (choline/ethanolamine phosphotransferase 1)
- CKMT1A (creatine kinase, mitochondrial 1A)
- CYCS (cytochrome c, somatic)
- EGFR (epidermal growth factor receptor)
- ERBB2 (erb-b2 receptor tyrosine kinase 2)
- FIG4 (FIG4 phosphoinositide 5-phosphatase)
- GNPAT (glyceronephosphate O-acyltransferase)
- INPP4B (inositol polyphosphate-4-phosphatase type II B)
- INPP5D (inositol polyphosphate-5-phosphatase D)
- INPP5E (inositol polyphosphate-5-phosphatase E)
- NME4 (NME/NM23 nucleoside diphosphate kinase 4)
- PI4KA (phosphatidylinositol 4-kinase alpha)
- PIK3C2A (phosphatidylinositol-4-phosphate 3-kinase catalytic subunit type 2 alpha)
- PIK3C3 (phosphatidylinositol 3-kinase catalytic subunit type 3)
- PIK3CA (phosphatidylinositol-4,5-bisphosphate 3-kinase catalytic subunit alpha)
- PIK3CD (phosphatidylinositol-4,5-bisphosphate 3-kinase catalytic subunit delta)
- PIK3R1 (phosphoinositide-3-kinase regulatory subunit 1)
- PIK3R4 (phosphoinositide-3-kinase regulatory subunit 4)
- PIKFYVE (phosphoinositide kinase, FYVE-type zinc finger containing)
- PIP4K2A (phosphatidylinositol-5-phosphate 4-kinase type 2 alpha)
- PIP5K1A (phosphatidylinositol-4-phosphate 5-kinase type 1 alpha)
- PLCB1 (phospholipase C beta 1)
- PTEN (phosphatase and tensin homolog)
- SYNJ1 (synaptojanin 1)
- TAFAZZIN (tafazzin, phospholipid-lysophospholipid transacylase)
- TAMM41 (TAM41 mitochondrial translocator assembly and maintenance homolog)
- VAC14 (VAC14 component of PIKFYVE complex)

Identifier: PW:0000354
Parent terms: is a lipid metabolic pathway
Child terms with annotated genes: phosphatidylglycerol metabolic pathway (8); plasmalogen metabolic pathway (5); phosphatidylinositol metabolic pathway (23)
